Organism: Pan paniscus
Source: Rat Genome Database Pathway Ontology annotations
Evidence codes: ISO sequence orthology

Genes annotated directly (1):
- GPER1 (G protein-coupled estrogen receptor 1): ISO PMID:19095043

Further genes annotated to more specific terms (11):
ADCY2, GNAS, HTR6, CREB1, HTR7, GNG12, ESR1, PRKACB, PPP1CA, HTR4, GNB1

Pathway: serotonin signaling pathway
Serotonin signaling exerts many roles, from regulation of appetite, mood and sleep to involvement in learning and memory and in muscle contraction. Serotonin signals via several receptors known as 5-hydroxytryptamine or 5-HT receptors. With one exception, 5-HT receptors are G protein-coupled receptors engaging distinct G protein signaling to elicit distinct, both inhibitory and excitatory responses.
Identifier: PW:0000854
Parent terms: is a neuron-to-neuron signaling pathway via the chemical synapse; is a amine and amino acid-derived hormone signaling pathway; is a chemical compound signaling pathway
Child terms with annotated genes: serotonin signaling pathway via receptors engaging G alphas protein family (11)
